Organism: Pseudomonas taeanensis MS-3. Proteins placed by automatic annotation (unreviewed entries).

Member: 3-deoxy-8-phosphooctulonate synthase (EC 2.5.1.55). Genes: kdsA (TMS3_0110690, A0A0A1YLY3)
  D-arabinose 5-phosphate + phosphoenolpyruvate + H2O = 3-deoxy-alpha-D-manno-2-octulosonate-8-phosphate + phosphate [RHEA:14053]
Member: Kdo2-lipid IVA acyltransferase (EC 2.3.1.241). Genes: lpxL (TMS3_0111475, A0A0A1YLY5)
  an alpha-Kdo-(2->4)-alpha-Kdo-(2->6)-lipid IVA + a fatty acyl-[ACP] = an alpha-Kdo-(2->4)-alpha-Kdo-(2->6)-(acyl)-lipid IVA + holo-[ACP] [RHEA:69396]

Pathway: lipopolysaccharide biosynthesis (bacterial outer membrane biogenesis) in Pseudomonas taeanensis MS-3.
